Entner-Doudoroff pathway in Plantimonas leprariae

Class: Carbohydrate metabolism. Proteins placed by automatic annotation (unreviewed entries).

Member: phosphogluconate dehydratase (EC 4.2.1.12). Genes: edd (F6X38_09520, A0A7V7TX79)
  6-phospho-D-gluconate = 2-dehydro-3-deoxy-6-phospho-D-gluconate + H2O [RHEA:17277]
